Glycosylphosphatidylinositol-anchor biosynthesis in Agrocybe pediades

Class: Glycolipid biosynthesis. Proteins placed by automatic annotation (unreviewed entries).

Other members. Genes: D9613_003869 (A0A8H4QJ38), D9613_010870 (A0A8H4QLP7), D9613_002615 (A0A8H4QQA8), D9613_010010 (A0A8H4QX96), D9613_000322 (A0A8H4R231), D9613_010764 (A0A8H4VM80), D9613_011613 (A0A8H4VQ48), D9613_000586 (A0A8H4VRR6), D9613_009941 (A0A8H4VSP4), D9613_009208 (A0A8H4VU52), D9613_001830 (A0A8H4VXD3)
